Ligand: SDC2
Organism: Ovis aries

Receptors in cell-cell communication lists:
ADGRA2: listed by ConnectomeDB2025; inferred from the human pair; PMID 30477585
PTPRJ: listed by ConnectomeDB2025; inferred from the human pair; PMID 21813734